Phenylalanine metabolism - Colletotrichum destructivum
KEGG pathway cdet00360
Organism: Colletotrichum destructivum (Eukaryotes > Fungi > Ascomycetes > Sordariomycetes)
Projected from a reference pathway through KEGG orthologs, so not all of it need apply to this organism.
Class: Metabolism > Amino acid metabolism

[Reactions]
(3S)-3-Hydroxyadipyl-CoA => 3-Oxoadipyl-CoA. (3S)-3-Hydroxyadipyl-CoA + NAD+ <=> 3-Oxoadipyl-CoA + NADH + H+ (R06941, EC 1.1.1.157). Catalysed by 3-hydroxybutyryl-CoA dehydrogenase: CDEST_04840 (87941343).
Phenylacetic acid => 2-Hydroxyphenylacetate. Phenylacetic acid + [Reduced NADPH---hemoprotein reductase] + Oxygen <=> 2-Hydroxyphenylacetate + [Oxidized NADPH---hemoprotein reductase] + H2O (R05487, EC 1.14.14.54). Catalysed by phenylacetate 2-hydroxylase: CDEST_02265 (87938768), CDEST_09183 (87945686).
Phenylpyruvate <=> L-Phenylalanine. L-Phenylalanine + 2-Oxoglutarate <=> Phenylpyruvate + L-Glutamate (R00694, EC 2.6.1.1, 2.6.1.5, 2.6.1.57, 2.6.1.9). Catalysed by histidinol-phosphate aminotransferase: CDEST_08535 (87945038); aromatic amino acid aminotransferase I / 2-aminoadipate transaminase: CDEST_02695 (87939198); aspartate aminotransferase, cytoplasmic: CDEST_03574 (87940077), CDEST_05479 (87941982); aspartate aminotransferase, mitochondrial: CDEST_08633 (87945136).
Phenylpyruvate => 2-Hydroxyphenylacetate. Phenylpyruvate + Oxygen <=> 2-Hydroxyphenylacetate + CO2 (R01372, EC 1.13.11.27). Catalysed by 4-hydroxyphenylpyruvate dioxygenase: CDEST_06540 (87943043).
L-Phenylalanine => Phenylpyruvate. L-Phenylalanine + H2O + Oxygen <=> Phenylpyruvate + Ammonia + Hydrogen peroxide (R00689, EC 1.4.3.2). Catalysed by L-amino-acid oxidase: CDEST_09229 (87945732).
2-Phenylacetamide => Phenylacetic acid. 2-Phenylacetamide + H2O <=> Phenylacetic acid + Ammonia (R02540, EC 3.5.1.4). Catalysed by amidase: CDEST_01692 (87938195), CDEST_01845 (87938348), CDEST_05952 (87942455), CDEST_10365 (87946867), CDEST_10537 (87947037), CDEST_10614 (87947114), CDEST_12595 (87949095), CDEST_13079 (87949579), CDEST_13456 (87949956), CDEST_15124 (87951624).
L-Phenylalanine => trans-Cinnamate. L-Phenylalanine <=> trans-Cinnamate + Ammonia (R00697, EC 4.3.1.24). Catalysed by phenylalanine ammonia-lyase: CDEST_11183 (87947683), CDEST_15198 (87951698).
L-Phenylalanine => 2-Phenylacetamide. L-Phenylalanine + Oxygen <=> 2-Phenylacetamide + CO2 (R00698, EC 1.11.1.21). Catalysed by catalase-peroxidase: CDEST_05448 (87941951), CDEST_09066 (87945569).
L-Phenylalanine => Phenethylamine. L-Phenylalanine <=> Phenethylamine + CO2 (R00699, EC 4.1.1.28). Catalysed by aromatic-L-amino-acid/L-tryptophan decarboxylase: CDEST_05379 (87941882).
Phenethylamine <=> Phenylacetaldehyde. Phenethylamine + Oxygen + H2O <=> Phenylacetaldehyde + Ammonia + Hydrogen peroxide (R02613, EC 1.4.3.21, 1.4.3.4). Catalysed by monoamine oxidase: CDEST_06072 (87942575), CDEST_06166 (87942669), CDEST_09766 (87946268), CDEST_13080 (87949580); primary-amine oxidase: CDEST_00066 (87936569), CDEST_02525 (87939028), CDEST_05576 (87942079), CDEST_07755 (87944258), CDEST_08737 (87945240), CDEST_11597 (87948097), CDEST_13477 (87949977).

[Compounds on the reference map, across all species]
Pyruvate; Acetyl-CoA; Succinate; L-Phenylalanine; L-Tyrosine; Acetaldehyde; Succinyl-CoA; Fumarate; Phenylpyruvate; trans-Cinnamate; Benzoyl-CoA; Phenylacetyl-CoA; 2-Hydroxy-2,4-pentadienoate; Phenylacetaldehyde; 4-Hydroxyphenylacetate; 3-(2-Hydroxyphenyl)propanoate; trans-2-Hydroxycinnamate; alpha-Oxo-benzeneacetic acid; 3-Oxoadipyl-CoA; D-Phenylalanine; 2-Phenylacetamide; 2-Hydroxy-3-phenylpropenoate; N-Acetyl-L-phenylalanine; 4-Hydroxy-2-oxopentanoate; 3-(2,3-Dihydroxyphenyl)propanoate; Phenylacetylglutamine; 2-Hydroxy-6-oxonona-2,4-diene-1,9-dioate; Phenethylamine; 3-Hydroxyphenylacetate; Phenylacetylglycine; Phenyllactate; Phenylpropanoate; 2-Hydroxyphenylacetate; Phenylethyl alcohol; 2,6-Dihydroxyphenylacetate; Phenylacetic acid; 3-(3-Hydroxyphenyl)propanoic acid; cis-3-(Carboxy-ethyl)-3,5-cyclo-hexadiene-1,2-diol; trans-3-Hydroxycinnamate; cis-3-(3-Carboxyethenyl)-3,5-cyclohexadiene-1,2-diol; trans-2,3-Dihydroxycinnamate; 2-Hydroxy-6-ketononatrienedioate; 5-Carboxy-2-pentenoyl-CoA; (3S)-3-Hydroxyadipyl-CoA; Phenylglyoxylyl-CoA; 3-Oxo-5,6-dehydrosuberyl-CoA; 3-Oxo-5,6-dehydrosuberyl-CoA semialdehyde; 2-Oxepin-2(3H)-ylideneacetyl-CoA; 2-(1,2-Epoxy-1,2-dihydrophenyl)acetyl-CoA; Polyporic acid; Ascocorynin

[Related pathways]
Glycolysis / Gluconeogenesis; Citrate cycle (TCA cycle); Tyrosine metabolism; Phenylalanine, tyrosine and tryptophan biosynthesis
